Transport, Outer Membrane Porin in Ruminococcaceae bacterium KHP2
Subsystem of EMBL GEMs Ruminococcaceae bacterium KHP2, a genome-scale metabolic model of Ruminococcaceae bacterium KHP2. It holds 26 reactions.
The model file names no subsystems; reactions are grouped by the subsystem or pathway that their identifiers have in BiGG, VMH, KEGG or MetaCyc, so a group may be only a fragment of its pathway.

- L-alanine-D-glutamate-meso-2,6-diaminoheptanedioate [extracellular space] <=> L-alanine-D-glutamate-meso-2,6-diaminoheptanedioate [periplasm]. LalaDgluMdap (tripeptide) transport via diffusion (extracellular to periplasm), no gene assigned.
- L-alanine-D-glutamate-meso-2,6-diaminoheptanedioate-D-alanine [extracellular space] <=> L-alanine-D-glutamate-meso-2,6-diaminoheptanedioate-D-alanine [periplasm]. LalaDgluMdapDala (pentapeptide) transport via diffusion (extracellular to periplasm), no gene assigned.
- Acetate [extracellular space] <=> Acetate [periplasm]. Acetate transport via diffusion (extracellular to periplasm), no gene assigned.
- Adenine [extracellular space] <=> Adenine [periplasm]. Adenine transport via diffusion (extracellular to periplasm), no gene assigned.
- N-Acetyl-D-glucosamine(anhydrous)N-Acetylmuramic acid [extracellular space] <=> N-Acetyl-D-glucosamine(anhydrous)N-Acetylmuramic acid [periplasm]. GlcNAc-anhMurNAc transport via diffusion (extracellular to periplasm), no gene assigned.
- Calcium [extracellular space] <=> Calcium [periplasm]. Calcium (Ca+2) transport via diffusion (extracellular to periplasm) (EC 3.6.3.8), no gene assigned.
- Cadmium [extracellular space] <=> Cadmium [periplasm]. Cadmium (Cd+2) transport via diffusion (extracellular to periplasm), no gene assigned.
- Cys-Gly [extracellular space] <=> Cys-Gly [periplasm]. L-Cysteinylglycine transport via diffusion (extracellular to periplasm), no gene assigned.
- Cu2+ [extracellular space] <=> Cu2+ [periplasm]. Copper (Cu+2) transport via diffusion (extracellular to periplasm), no gene assigned.
- D-Alanine [extracellular space] <=> D-Alanine [periplasm]. D-Alanine transport via diffusion (extracellular to periplasm), no gene assigned.
- Decanoate (n-C10:0) [extracellular space] <=> Decanoate (n-C10:0) [periplasm]. Decanoate transport via diffusion (extracellular to periplasm), no gene assigned.
- Fe2+ [extracellular space] <=> Fe2+ [periplasm]. Iron (II) transport via diffusion (extracellular to periplasm), no gene assigned.
- D-Fructuronate [extracellular space] <=> D-Fructuronate [periplasm]. D-fructuronate transport via diffusion (extracellular), no gene assigned.
- Glycerophosphoglycerol [extracellular space] <=> Glycerophosphoglycerol [periplasm]. Glycerophoglycerol transport via diffusion (extracellular to periplasm), no gene assigned.
- D-Galactose [extracellular space] <=> D-Galactose [periplasm]. D-galactose transport via diffusion (extracellular to periplasm), no gene assigned.
- Glycerol 3-phosphate [extracellular space] <=> Glycerol 3-phosphate [periplasm]. Glycerol-3-phosphate transport via diffusion (extracellular to periplasm), no gene assigned.
- H2O [extracellular space] <=> H2O [periplasm]. H2O transport via diffusion (extracellular to periplasm), spontaneous (no gene).
- Hydrogen sulfide [extracellular space] <=> Hydrogen sulfide [periplasm]. H2s transport via diffusion (extracellular to periplasm), no gene assigned.
- Potassium [extracellular space] <=> Potassium [periplasm]. Potassium transport via diffusion (extracellular to periplasm), no gene assigned.
- Melibiose [extracellular space] <=> Melibiose [periplasm]. Melibiose transport via diffusion (extracellular to periplasm), no gene assigned.
- Magnesium [extracellular space] <=> Magnesium [periplasm]. Magnesium (Mg+2) transport via diffusion (extracellular to periplasm), no gene assigned.
- Ammonium [extracellular space] <=> Ammonium [periplasm]. Ammonia transport via diffusion (extracellular to periplasm), spontaneous (no gene).
- Nitrite [extracellular space] <=> Nitrite [periplasm]. Nitrite transport via diffusion (extracellular to periplasm), no gene assigned.
- Octanoate (n-C8:0) [extracellular space] <=> Octanoate (n-C8:0) [periplasm]. Octanoate transport via diffusion (extracellular to periplasm), no gene assigned.
- D-Ribose [extracellular space] <=> D-Ribose [periplasm]. Ribose transport via diffusion (extracellular to periplasm), no gene assigned.
- L-Xylulose [extracellular space] <=> L-Xylulose [periplasm]. L-xylulose transport via diffusion (extracellular to periplasm), no gene assigned.